Polyprenyl Metabolism in Pseudonocardia autotrophica DSM 43083
Subsystem of EMBL GEMs Pseudonocardia autotrophica DSM 43083, a genome-scale metabolic model of Pseudonocardia autotrophica DSM 43083. It holds 5 reactions and 2 genes.
The model file names no subsystems; reactions are grouped by the subsystem or pathway that their identifiers have in BiGG, VMH, KEGG or MetaCyc, so a group may be only a fragment of its pathway.

1. DCPDPS
   Farnesyl diphosphate + 7 Isopentenyl diphosphate -> 7 Diphosphate + (E,E,E,E,E,E,E,Z,Z) Decaprenyl diphosphate  (cytosol)

2. UDPDPS2
   Isopentenyl diphosphate + (E,E,E,E,E,E,E,Z,Z) Decaprenyl diphosphate -> Diphosphate + Undecaprenyl diphosphate  (cytosol)
   Genes: WP_073577988.1

3. Decaprenyl synthase, EC 2.5.1.91
   Farnesyl diphosphate + 7 Isopentenyl diphosphate -> 7 Diphosphate + All trans Decaprenyl diphosphate  (cytosol)

4. Undecaprenyl-diphosphate synthase
   Isopentenyl diphosphate + All trans Decaprenyl diphosphate -> Diphosphate + Undecaprenyl diphosphate  (cytosol)
   Genes: WP_073577988.1

5. 2C-methyl-D-erythritol 2,4 cyclodiphosphate dehydratase
   2-C-methyl-D-erythritol 2,4-cyclodiphosphate + H+ -> 1-hydroxy-2-methyl-2-(E)-butenyl 4-diphosphate + H2O  (cytosol)
   Genes: WP_073578156.1